Organism: Punica granatum
Source: MapMan bin assignment (PLAZA 5.0)

Genes assigned to this bin (1):
- PGR083G1609

MapMan bin: RNA processing > organelle machinery > RNA modification > C-to-U RNA editing > PPR-type RNA editing factor activities > RNA editing factor (OTP90)
Identifier: 16.11.3.3.4.57
Parent bin: RNA processing > organelle machinery > RNA modification > C-to-U RNA editing > PPR-type RNA editing factor activities
